Organism: Amborella trichopoda
Source: MapMan bin assignment (PLAZA 5.0)

Genes assigned to this bin (1):
- ATR0626G228

MapMan bin: Carbohydrate metabolism > gluconeogenesis > pyruvate orthophosphate dikinase activity > pyruvate orthophosphate dikinase
Identifier: 3.10.2.1
Parent bin: Carbohydrate metabolism > gluconeogenesis > pyruvate orthophosphate dikinase activity
